# Tryptophan metabolism - Rhizobium oryzihabitans
KEGG pathway roy00380
Organism: Rhizobium oryzihabitans (Prokaryotes > Bacteria > Alphaproteobacteria > Rhizobium)
The steps and any description are KEGG's general ones. This genome's genes are matched to them by orthology.
Class: Metabolism > Amino acid metabolism

## Reactions
* 3-Hydroxyanthranilate => Cinnavalininate. 2 3-Hydroxyanthranilate + 4 Oxygen <=> Cinnavalininate + 2 Superoxide + 2 Hydrogen peroxide + 2 H+ (R02670, EC 1.11.1.21, 1.11.1.6). Catalysed by catalase: G3A56_16505; catalase-peroxidase: katG (G3A56_25030).
* Indole-3-acetaldehyde => Indole-3-acetate. Indole-3-acetaldehyde + NAD+ + H2O <=> Indole-3-acetate + NADH + H+ (R02678, EC 1.2.1.3). Catalysed by aldehyde dehydrogenase (NAD+): G3A56_18815.
* 2-Oxoadipate => Glutaryl-CoA. 2-Oxoadipate + CoA + NAD+ <=> Glutaryl-CoA + CO2 + NADH + H+ (R01933, EC 1.2.1.-). Catalysed by dihydrolipoyl dehydrogenase: lpdA (G3A56_03920), G3A56_12615; 2-oxoglutarate dehydrogenase E2 component (dihydrolipoamide succinyltransferase): odhB (G3A56_12600).
* Crotonoyl-CoA => (S)-3-Hydroxybutanoyl-CoA. (S)-3-Hydroxybutanoyl-CoA <=> Crotonoyl-CoA + H2O (R03026, EC 4.2.1.17). Catalysed by enoyl-CoA hydratase: G3A56_09850.
* Acetoacetyl-CoA => Acetyl-CoA. 2 Acetyl-CoA <=> CoA + Acetoacetyl-CoA (R00238, EC 2.3.1.9). Catalysed by acetyl-CoA C-acetyltransferase: G3A56_08570, G3A56_11950, G3A56_19180.
* 5-Hydroxyindoleacetaldehyde => 5-Hydroxyindoleacetate. 5-Hydroxyindoleacetaldehyde + NAD+ + H2O <=> 5-Hydroxyindoleacetate + H+ + NADH (R04903, EC 1.2.1.3). Catalysed by aldehyde dehydrogenase (NAD+): G3A56_18815.
